L-threonine biosynthesis in Terracoccus luteus

Class: Amino-acid biosynthesis. Proteins placed by automatic annotation (unreviewed entries).

Sub-pathway: L-threonine from L-aspartate
Step 1 of 5: aspartate kinase (EC 2.7.2.4). Genes: DFJ68_2600 (A0A495Y1R6)
  L-aspartate + ATP = 4-phospho-L-aspartate + ADP [RHEA:23776]
Step 2 of 5: aspartate-semialdehyde dehydrogenase (EC 1.2.1.11). Genes: asd (DFJ68_2463, A0A495Y3U3)
  L-aspartate 4-semialdehyde + phosphate + NADP(+) = 4-phospho-L-aspartate + NADPH + H(+) [RHEA:24284]
Step 3 of 5: homoserine dehydrogenase (EC 1.1.1.3). Genes: DFJ68_0761 (A0A495XS53)
  L-homoserine + NAD(+) = L-aspartate 4-semialdehyde + NADH + H(+) [RHEA:15757]
  L-homoserine + NADP(+) = L-aspartate 4-semialdehyde + NADPH + H(+) [RHEA:15761]
Step 4 of 5: homoserine kinase (EC 2.7.1.39). Genes: thrB (DFJ68_0763, A0A495XTU3)
  L-homoserine + ATP = O-phospho-L-homoserine + ADP + H(+) [RHEA:13985]
Step 5 of 5: threonine synthase (EC 4.2.3.1). Genes: DFJ68_0762 (A0A495XS19)
  O-phospho-L-homoserine + H2O = L-threonine + phosphate [RHEA:10840]
